Cyanoamino acid metabolism - Swingsia samuiensis
KEGG pathway ssam00460
Organism: Swingsia samuiensis (Prokaryotes > Bacteria > Alphaproteobacteria > Swingsia)
Derived from the reference map by orthology, which does not show that the pathway is active here.
Class: Metabolism > Metabolism of other amino acids

[Reactions]
- 3-Cyano-L-alanine => gamma-Glutamyl-beta-cyanoalanine. 3-Cyano-L-alanine + L-Glutamate <=> gamma-Glutamyl-beta-cyanoalanine + H2O (R03970, EC 2.3.2.2). Catalysed by gamma-glutamyltranspeptidase / glutathione hydrolase: E3D00_02505, ggt (E3D00_02870).
- 3-Aminopropiononitrile => gamma-Glutamyl-beta-aminopropiononitrile. 3-Aminopropiononitrile + L-Glutamate <=> gamma-Glutamyl-beta-aminopropiononitrile + H2O (R03971, EC 2.3.2.2). Catalysed by gamma-glutamyltranspeptidase / glutathione hydrolase: E3D00_02505, ggt.
- Dhurrin => (S)-4-Hydroxymandelonitrile. Dhurrin + H2O <=> (S)-4-Hydroxymandelonitrile + beta-D-Glucose (R10035, EC 3.2.1.21). Catalysed by beta-glucosidase: E3D00_03470.
- Glycine <=> L-Serine. 5,10-Methylenetetrahydrofolate + Glycine + H2O <=> Tetrahydrofolate + L-Serine (R00945, EC 2.1.2.1). Catalysed by glycine hydroxymethyltransferase: E3D00_09920.
- Prunasin => Mandelonitrile. Prunasin + H2O <=> Mandelonitrile + D-Glucose (R02558, EC 3.2.1.21). Catalysed by beta-glucosidase: E3D00_03470.
- Amygdalin => Prunasin. Prunasin + D-Glucose <=> Amygdalin + H2O (R02985, EC 3.2.1.21). Catalysed by beta-glucosidase: E3D00_03470.
- Lotaustralin => (2R)-2-Hydroxy-2-methylbutanenitrile. Lotaustralin + H2O <=> (2R)-2-Hydroxy-2-methylbutanenitrile + beta-D-Glucose (R10039, EC 3.2.1.21). Catalysed by beta-glucosidase: E3D00_03470.
- Linamarin => Acetone cyanohydrin. Linamarin + H2O <=> Acetone cyanohydrin + beta-D-Glucose (R10040, EC 3.2.1.21). Catalysed by beta-glucosidase: E3D00_03470.
